Organism: Acer truncatum
Source: MapMan bin assignment (PLAZA 5.0)

Genes assigned to this bin (1):
- Atru.chr11.2504

MapMan bin: Protein biosynthesis > ribosome biogenesis > rRNA biosynthesis > rRNA transcription > rDNA transcriptional regulator (NOF1)
Identifier: 17.1.1.1.2
Parent bin: Protein biosynthesis > ribosome biogenesis > rRNA biosynthesis > rRNA transcription
